3,4-dihydroxybenzoate biosynthesis in Diutina rugosa

Class: Aromatic compound metabolism. Proteins placed by automatic annotation (unreviewed entries).

Sub-pathway: 3,4-dihydroxybenzoate from 3-dehydroquinate
Step 1 of 2: 3-dehydroquinate dehydratase (EC 4.2.1.10). Genes: DQD1 (DIURU_004031, A0A642UJB6)
  3-dehydroquinate = 3-dehydroshikimate + H2O [RHEA:21096]
